A KEGG organism pathway
Organism: Candidatus Portiera aleyrodidarum BT-B-HRs (Prokaryotes > Bacteria > other Gammaproteobacteria > Portiera)
Projected from a reference pathway through KEGG orthologs, so not all of it need apply to this organism.

Interactions and regulation (reference wiring, genes placed by orthology)
- Key: -> activation, -| inhibition, => induced expression, =| repressed expression, --- binding, -+- dissociation, ..> indirect effect, -/- lost interaction, ... state change.
- B186_143 [tusE] -> trmU (binding/association)

Genes
- trmU (B186_055): tRNA-uridine 2-sulfurtransferase [K00566; EC 2.8.1.13]
- B186_143: tRNA 2-thiouridine synthesizing protein E [K11179; EC 2.8.1.-]

This pathway is Sulfur relay system - Candidatus Portiera aleyrodidarum BT-B-HRs.
KEGG pathway ple04122
Class: Genetic Information Processing > Folding, sorting and degradation
